IMP biosynthesis via de novo pathway in Natronococcus amylolyticus DSM 10524

Class: Purine metabolism. Proteins placed by automatic annotation (unreviewed entries).

Sub-pathway: 5-amino-1-(5-phospho-D-ribosyl)imidazole from N(2)-formyl-N(1)-(5-phospho-D-ribosyl)glycinamide
Step 1 of 2: phosphoribosylformylglycinamidine synthase (EC 6.3.5.3). Genes: purL (C491_08944, L9X9R7), purS (C491_04585, L9XFR7)
  N(2)-formyl-N(1)-(5-phospho-beta-D-ribosyl)glycinamide + L-glutamine + ATP + H2O = 2-formamido-N(1)-(5-O-phospho-beta-D-ribosyl)acetamidine + L-glutamate + ADP + phosphate + H(+) [RHEA:17129]
Step 1 of 2: phosphoribosylformylglycinamidine synthase (EC 6.3.5.3); glutaminase (EC 3.5.1.2). Genes: purQ (C491_04580, L9XFP5)
  N(2)-formyl-N(1)-(5-phospho-beta-D-ribosyl)glycinamide + L-glutamine + ATP + H2O = 2-formamido-N(1)-(5-O-phospho-beta-D-ribosyl)acetamidine + L-glutamate + ADP + phosphate + H(+) [RHEA:17129]
  L-glutamine + H2O = L-glutamate + NH4(+) [RHEA:15889]
Step 2 of 2: phosphoribosylformylglycinamidine cyclo-ligase (EC 6.3.3.1). Genes: purM (C491_09184, L9XBG3)
  2-formamido-N(1)-(5-O-phospho-beta-D-ribosyl)acetamidine + ATP = 5-amino-1-(5-phospho-beta-D-ribosyl)imidazole + ADP + phosphate + H(+) [RHEA:23032]

Sub-pathway: 5-amino-1-(5-phospho-D-ribosyl)imidazole-4-carboxylate from 5-amino-1-(5-phospho-D-ribosyl)imidazole (N5-CAIR route)
Step 1 of 2: 5-(carboxyamino)imidazole ribonucleotide synthase (EC 6.3.4.18). Genes: purK (C491_02140, L9XGH8)
  5-amino-1-(5-phospho-beta-D-ribosyl)imidazole + hydrogencarbonate + ATP = 5-carboxyamino-1-(5-phospho-D-ribosyl)imidazole + ADP + phosphate + 2 H(+) [RHEA:19317]
Step 2 of 2: 5-(carboxyamino)imidazole ribonucleotide mutase (EC 5.4.99.18). Genes: purE (C491_02135, L9XH19)
  5-carboxyamino-1-(5-phospho-D-ribosyl)imidazole + H(+) = 5-amino-1-(5-phospho-D-ribosyl)imidazole-4-carboxylate [RHEA:13193]

Sub-pathway: 5-amino-1-(5-phospho-D-ribosyl)imidazole-4-carboxamide from 5-amino-1-(5-phospho-D-ribosyl)imidazole-4-carboxylate
Step 1 of 2: phosphoribosylaminoimidazolesuccinocarboxamide synthase (EC 6.3.2.6). Genes: purC (C491_04685, L9XFT3)
  5-amino-1-(5-phospho-D-ribosyl)imidazole-4-carboxylate + L-aspartate + ATP = (2S)-2-[5-amino-1-(5-phospho-beta-D-ribosyl)imidazole-4-carboxamido]succinate + ADP + phosphate + 2 H(+) [RHEA:22628]
Step 2 of 2: adenylosuccinate lyase (EC 4.3.2.2). Genes: C491_04210 (L9XFI4)
  N(6)-(1,2-dicarboxyethyl)-AMP = fumarate + AMP [RHEA:16853]
  (2S)-2-[5-amino-1-(5-phospho-beta-D-ribosyl)imidazole-4-carboxamido]succinate = 5-amino-1-(5-phospho-beta-D-ribosyl)imidazole-4-carboxamide + fumarate [RHEA:23920]

Sub-pathway: IMP from 5-formamido-1-(5-phospho-D-ribosyl)imidazole-4-carboxamide
Step 1 of 1: IMP cyclohydrolase (EC 3.5.4.10). Genes: purO (C491_07256, L9XBK0)
  IMP + H2O = 5-formamido-1-(5-phospho-D-ribosyl)imidazole-4-carboxamide [RHEA:18445]

Sub-pathway: N(1)-(5-phospho-D-ribosyl)glycinamide from 5-phospho-alpha-D-ribose 1-diphosphate
Step 1 of 2: amidophosphoribosyltransferase (EC 2.4.2.14). Genes: purF (C491_21951, L9WW11)
  5-phospho-beta-D-ribosylamine + L-glutamate + diphosphate = 5-phospho-alpha-D-ribose 1-diphosphate + L-glutamine + H2O [RHEA:14905]
Step 2 of 2: phosphoribosylamine--glycine ligase (EC 6.3.4.13). Genes: purD (C491_09484, L9X9D0)
  5-phospho-beta-D-ribosylamine + glycine + ATP = N(1)-(5-phospho-beta-D-ribosyl)glycinamide + ADP + phosphate + H(+) [RHEA:17453]
